Organism: Asparagus officinalis
Source: MapMan bin assignment (PLAZA 5.0)

Class zeta (2):
evm.TU.AsparagusV1_09.422.V1.1 evm.TU.AsparagusV1_02.534.V1.1

Class theta (2):
evm.TU.AsparagusV1_04.950.V1.1, evm.TU.AsparagusV1_04.951.V1.1

Class tau (18):
evm.TU.AsparagusV1_07.845.V1.1, evm.TU.AsparagusV1_07.1222.V1.1, evm.TU.AsparagusV1_07.829.V1.1, evm.TU.AsparagusV1_07.851.V1.1, evm.TU.AsparagusV1_03.38.V1.1, evm.TU.AsparagusV1_07.1736.V1.1, evm.TU.AsparagusV1_04.1242.V1.1, evm.TU.AsparagusV1_08.964.V1.1, evm.TU.AsparagusV1_07.847.V1.1, evm.TU.AsparagusV1_10.584.V1.1, evm.TU.AsparagusV1_07.3432.V1.1, evm.TU.AsparagusV1_06.1883.V1.1, evm.TU.AsparagusV1_07.844.V1.1, evm.TU.AsparagusV1_08.963.V1.1, evm.TU.AsparagusV1_03.340.V1.1, evm.TU.AsparagusV1_07.849.V1.1, evm.TU.AsparagusV1_03.341.V1.1, evm.TU.AsparagusV1_07.850.V1.1

Class phi (9):
evm.TU.AsparagusV1_01.1118.V1.1 evm.TU.AsparagusV1_10.232.V1.1 evm.TU.AsparagusV1_Unassigned.147.V1.1 evm.TU.AsparagusV1_Unassigned.155.V1.1 evm.TU.AsparagusV1_07.2398.V1.1 evm.TU.AsparagusV1_10.233.V1.1 evm.TU.AsparagusV1_Unassigned.148.V1.1 evm.TU.AsparagusV1_01.1115.V1.1 evm.TU.AsparagusV1_04.2359.V1.1

Class lambda (4):
evm.TU.AsparagusV1_05.123.V1.1, evm.TU.AsparagusV1_05.414.V1.1, evm.TU.AsparagusV1_05.431.V1.1, evm.TU.AsparagusV1_05.438.V1.1

Class TCHQD (1):
evm.TU.AsparagusV1_09.233.V1.1

MapMan bin: Redox homeostasis > glutathione-based redox regulation > glutathione S-transferase activities
Identifier: 10.3.3
Parent bin: Redox homeostasis > glutathione-based redox regulation
Child terms with annotated genes: Redox homeostasis > glutathione-based redox regulation > glutathione S-transferase activities > class zeta glutathione S-transferase (2); Redox homeostasis > glutathione-based redox regulation > glutathione S-transferase activities > class theta glutathione S-transferase (2); Redox homeostasis > glutathione-based redox regulation > glutathione S-transferase activities > class tau glutathione S-transferase (18); Redox homeostasis > glutathione-based redox regulation > glutathione S-transferase activities > class phi glutathione S-transferase (9); Redox homeostasis > glutathione-based redox regulation > glutathione S-transferase activities > class lambda glutathione S-transferase (4); Redox homeostasis > glutathione-based redox regulation > glutathione S-transferase activities > class TCHQD glutathione S-transferase (1)
